Organism: Xiphorhynchus elegans. Proteins placed by automatic annotation (unreviewed entries).

Sub-pathway: glutathione from L-cysteine and L-glutamate
Step 1 of 2: glutamate--cysteine ligase (EC 6.3.2.2). Genes: Gclc (XIPELE_R08538, A0A7L3PR91)
  L-cysteine + L-glutamate + ATP = gamma-L-glutamyl-L-cysteine + ADP + phosphate + H(+) [RHEA:13285]

Not placed at a step:
Other members. Genes: Gclm (XIPELE_R10144, A0A7L3PY62)

Pathway: glutathione biosynthesis (sulfur metabolism) in Xiphorhynchus elegans.
